L-serine biosynthesis in Ancylobacter pratisalsi

Class: Amino-acid biosynthesis. Proteins placed by automatic annotation (unreviewed entries).

Sub-pathway: L-serine from 3-phospho-D-glycerate
Step 1 of 3: phosphoglycerate dehydrogenase (EC 1.1.1.95); 2-oxoglutarate reductase (EC 1.1.1.399). Genes: G3A50_06145 (A0A6P1YIY4)
  (2R)-3-phosphoglycerate + NAD(+) = 3-phosphooxypyruvate + NADH + H(+) [RHEA:12641]
  (R)-2-hydroxyglutarate + NAD(+) = 2-oxoglutarate + NADH + H(+) [RHEA:49612]
Step 2 of 3: phosphoserine transaminase (EC 2.6.1.52). Genes: G3A50_06150 (A0A6P1YJ50)
  O-phospho-L-serine + 2-oxoglutarate = 3-phosphooxypyruvate + L-glutamate [RHEA:14329]
Step 3 of 3: phosphoserine phosphatase (EC 3.1.3.3). Genes: serB (G3A50_06715, A0A6P1YSV9)
  O-phospho-D-serine + H2O = D-serine + phosphate [RHEA:24873]
  O-phospho-L-serine + H2O = L-serine + phosphate [RHEA:21208]
